Protein homeostasis > autophagy > phagophore expansion > membrane shuttling
Panicum hallii, MapMan bin assignment (PLAZA 5.0)

Identifier: 19.3.3.5
Parent bin: Protein homeostasis > autophagy > phagophore expansion
Child terms with annotated genes: Protein homeostasis > autophagy > phagophore expansion > membrane shuttling > ATG9-2-18 membrane-recruiting complex (9); Protein homeostasis > autophagy > phagophore expansion > membrane shuttling > ATG9-transport factor (ATG27) (1)

Protein homeostasis > autophagy > phagophore expansion > membrane shuttling > ATG9-2-18 membrane-recruiting complex (9):
Pahal.1G428000, Pahal.3G134300, Pahal.3G284400, Pahal.4G163700, Pahal.5G029200, Pahal.5G130500, Pahal.5G487400, Pahal.9G186100, Pahal.9G532200

Protein homeostasis > autophagy > phagophore expansion > membrane shuttling > ATG9-transport factor (ATG27) (1):
Pahal.9G499600
